Organism: Janibacter limosus. Proteins placed by automatic annotation (unreviewed entries).

Sub-pathway: L-leucine from 3-methyl-2-oxobutanoate
Step 1 of 4: 2-isopropylmalate synthase (EC 2.3.3.13). Genes: leuA (EXU32_04890, A0A4P6MS51)
  3-methyl-2-oxobutanoate + acetyl-CoA + H2O = (2S)-2-isopropylmalate + CoA + H(+) [RHEA:21524]
Step 2 of 4: 3-isopropylmalate dehydratase (EC 4.2.1.33). Genes: leuD (EXU32_10020, A0A4P6MS73), leuC (EXU32_10025, A0A4P6MUK5)
  (2R,3S)-3-isopropylmalate = (2S)-2-isopropylmalate [RHEA:32287]
Step 3 of 4: 3-isopropylmalate dehydrogenase (EC 1.1.1.85). Genes: leuB (EXU32_10110, A0A4P6MX79)
  (2R,3S)-3-isopropylmalate + NAD(+) = 4-methyl-2-oxopentanoate + CO2 + NADH [RHEA:32271]
Step 4 of 4: branched-chain-amino-acid transaminase (EC 2.6.1.42). Genes: EXU32_10105 (A0A4P6MUH8)
  L-isoleucine + 2-oxoglutarate = (S)-3-methyl-2-oxopentanoate + L-glutamate [RHEA:24801]
  L-valine + 2-oxoglutarate = 3-methyl-2-oxobutanoate + L-glutamate [RHEA:24813]
  L-leucine + 2-oxoglutarate = 4-methyl-2-oxopentanoate + L-glutamate [RHEA:18321]

Pathway: L-leucine biosynthesis (amino-acid biosynthesis) in Janibacter limosus.
